Organism: Electrophorus electricus. Proteins placed by automatic annotation (unreviewed entries).

Sub-pathway: creatine from L-arginine and glycine
Step 1 of 2: glycine amidinotransferase (EC 2.1.4.1). Genes: GATM (A0A4W4GQL1)
  L-arginine + glycine = guanidinoacetate + L-ornithine [RHEA:13201]
Step 2 of 2: guanidinoacetate N-methyltransferase (EC 2.1.1.2). Genes: GAMT (A0A4W4G285)
  guanidinoacetate + S-adenosyl-L-methionine = creatine + S-adenosyl-L-homocysteine + H(+) [RHEA:10656]

Pathway: creatine biosynthesis (amine and polyamine biosynthesis) in Electrophorus electricus.
